Biotin biosynthesis in Halomicrobium zhouii

Class: Cofactor biosynthesis. Proteins placed by automatic annotation (unreviewed entries).

Sub-pathway: biotin from 7,8-diaminononanoate
Step 2 of 2: biotin synthase (EC 2.8.1.6). Genes: bioB (SAMN05216559_3126, A0A1I6LTZ5)
  (4R,5S)-dethiobiotin + (sulfur carrier)-SH + 2 reduced [2Fe-2S]-[ferredoxin] + 2 S-adenosyl-L-methionine = (sulfur carrier)-H + biotin + 2 5'-deoxyadenosine + 2 L-methionine + 2 oxidized [2Fe-2S]-[ferredoxin] [RHEA:22060]
